A pathway in Danio rerio.

Steps of the pathway (the order is not curated; it follows the arrows of the diagram):
1. BIX-01294 -| ehmt1b (PMID 20434463)
2. ehmt1b -> [Histone modifications]
3. ehmt1b binds Histone H3.3
4. kmt2cb -> [Histone modifications]
5. kmt2cb binds Histone H3.3
6. kmt2cb binds smarcb1b (PMID 22726846)
7. kmt2cb binds nr1h5 (PMID 22726846)
8. kmt2cb binds ash2l:ncoa6:kdm6a:dpy30:rbbp5:paxip1:Zn(2+):wdr5:ASC-2/NCOA6 complex (ASCOM):pagr1:KMT2C complex (PMID 31804488, 23508102, 22266653, 17500065, 12482968)
9. smarcb1b binds arid1b:smarca4a:smarcc1a:smarcc2:smarcd1:smarcd2:smarcd3a:actl6a:actl6b:SWI/SNF complex:arid1ab:si:dkey-226m8.10 (LOC100001344):smarcb1b complex
10. mbd5 binds DNA
11. mbd5 binds asxl1:Polycomb repressive deubiquitinase (PR-DUB) complex:bap1 complex (PMID 24634419)
12. N6-methyl-L-lysine residue => N6,N6-dimethyl-L-lysine residue (catalysed by ehmt1b; Rhea 60284; PMID 12004135)
13. S-adenosyl-L-methionine => S-adenosyl-L-homocysteine (catalysed by ehmt1b; Rhea 60284; PMID 12004135)
14. rxrab binds nr1h5
15. L-lysine residue => N6-methyl-L-lysine residue (catalysed by kmt2cb; PMID 25561738)
16. S-adenosyl-L-methionine => S-adenosyl-L-homocysteine (catalysed by kmt2cb; PMID 25561738)

Gene products (27): arid1b, smarca4a, smarcc1a, smarcc2, smarcd1, smarcd2, smarcd3a, actl6a, actl6b, ehmt1b, rxrab, ash2l, asxl1, ncoa6, mbd5, kdm6a, dpy30, rbbp5, paxip1, kmt2cb, nr1h5, wdr5, arid1ab, smarcb1b, bap1, LOC100001344, pagr1

Small molecules: S-adenosyl-L-methionine, N6-methyl-L-lysine residue, L-lysine residue, Zn(2+), N6,N6-dimethyl-L-lysine residue, BIX-01294, S-adenosyl-L-homocysteine, DNA

Pathway name: Kleefstra syndrome
Danio rerio pathway, WikiPathways WP5351
This pathway was inferred from Homo sapiens pathway WP5351.gpml (WP5351_r134654) with a 93.0% conversion rate.
Classified as: Coffin-Siris syndrome; Kleefstra syndrome 2; Kleefstra syndrome 1; disease pathway; Kleefstra syndrome; altered histone modification pathway

Kleefstra syndrome is a rare genetic disorder (MIM #610253, Orpha:261494). The cause was found first to be a deletion in the region 9q34.2 with the main gene EHMT1, which is a histone methyltransferase and involved in epigenetics, namely histone methylation on histone H3 lysine residues. It also methylates DNA. Similar phenotypes were later found with loss of function mutations in other proteins involved in histone methylation, namely KMT2C (MLL3) located on 7q36.1, MBD5, SMARCB1, and NR1I3 (MIM #617768 Kleefstra syndrome 2).

Linked pathways: Histone modifications
Diagram labels: Legend; 9q34.3; Kleefstra syndrome 1; Kleefstra syndrome 2; 7q36.1; Coffin-Sirus syndrome; Nuclear receptor recruiting chromatin modifying complexes; 2q23.1 microdeletion syndrome; Methylated DNA binding questioned; Chromatin remodeling; Histone methylation activity, transcriptional coactivation
Notes on components:
- BIX-01294: 6,7-dimethoxy-2-(4-methyl-1,4-diazepan-1-yl)-N-[1-(phenylmethyl)-4-piperidinyl]-4-quinazolinamine
References:
- Chang Y et al. (2010) Adding a lysine mimic in the design of potent inhibitors of histone lysine methyltransferases. J Mol Biol. PMID 20434463
- Park SH et al. (2019) Cryo-EM structure of the human MLL1 core complex bound to the nucleosome. Nat Commun. PMID 31804488
- Shinsky SA et al. (2015) Biochemical reconstitution and phylogenetic comparison of human SET1 family core complexes involved in histone methylation. J Biol Chem. PMID 25561738
- Ogawa H et al. (2002) A complex with chromatin modifiers that occupies E2F- and Myc-responsive genes in G0 cells. Science. PMID 12004135
- Zhang P et al. (2012) The plasticity of WDR5 peptide-binding cleft enables the binding of the SET1 family of histone methyltransferases. Nucleic Acids Res. PMID 22266653
- Cho YW et al. (2007) PTIP associates with MLL3- and MLL4-containing histone H3 lysine 4 methyltransferase complex. J Biol Chem. PMID 17500065
- Baymaz HI et al. (2014) MBD5 and MBD6 interact with the human PR-DUB complex through their methyl-CpG-binding domain. Proteomics. PMID 24634419
- Kleefstra T et al. (2009) Further clinical and molecular delineation of the 9q subtelomeric deletion syndrome supports a major contribution of EHMT1 haploinsufficiency to the core phenotype. J Med Genet. PMID 19264732
- Goo YH et al. (2003) Activating signal cointegrator 2 belongs to a novel steady-state complex that contains a subset of trithorax group proteins. Mol Cell Biol. PMID 12482968
- Kleefstra T et al. (2012) Disruption of an EHMT1-associated chromatin-modification module causes intellectual disability. Am J Hum Genet. PMID 22726846
- van Nuland R et al. (2013) Quantitative dissection and stoichiometry determination of the human SET1/MLL histone methyltransferase complexes. Mol Cell Biol. PMID 23508102